Organism: Avicennia marina
Source: MapMan bin assignment (PLAZA 5.0)

Genes assigned to this bin (1):
- MSTRG.9105

MapMan bin: RNA biosynthesis > RNA polymerase III-dependent transcription > TFIIIb transcription factor complex > component BDP1
Identifier: 15.4.3.2
Parent bin: RNA biosynthesis > RNA polymerase III-dependent transcription > TFIIIb transcription factor complex
